One subsystem of Path2Models BMID000000140710, a genome-scale metabolic model of Shigella boydii serotype 18 (strain CDC 3083-94 / BS512): 18 reactions and 30 genes.
The model assigns no subsystems; reactions are grouped by the KEGG pathway of their KEGG reaction, so a group may be only a fragment of its pathway. Arrows are two-way because the pipeline did not curate directions.

1. L-Glutamate:ammonia ligase (ADP-forming), EC 6.3.1.2
   H(+) + L-glutamine zwitterion + ADP + phosphate <=> NH4(+) + ATP + L-glutamate  (intracellular)
   Genes: SbBS512_E4346 or SbBS512_E0420 or SbBS512_E1682 or MetaCyc_GI0O_4343_MONOMER

2. L-Glutamate:NADP+ oxidoreductase (transaminating), EC 1.4.1.13
   H(+) + 2-oxoglutarate + L-glutamine zwitterion + NADPH <=> NADP(+) + 2 L-glutamate  (intracellular)
   Genes: SbBS512_E3557 or SbBS512_E3558 or SbBS512_E2014 or SbBS512_E2390 or SbBS512_E0577 or MetaCyc_GI0O_3556_MONOMER or MetaCyc_GI0O_3557_MONOMER

3. L-glutamate:NAD+ oxidoreductase (transaminating), EC 1.4.1.14
   H(+) + NADH(2-) + 2-oxoglutarate + L-glutamine zwitterion <=> NAD(+) + 2 L-glutamate  (intracellular)
   Genes: SbBS512_E3557 or SbBS512_E3558 or SbBS512_E2014 or SbBS512_E2390 or SbBS512_E0577

4. L-Glutamate:NADP+ oxidoreductase (deaminating), EC 1.4.1.13, 1.4.1.2, 1.4.1.3, 1.4.1.4
   H2O + NADP(+) + L-glutamate <=> H(+) + NH4(+) + 2-oxoglutarate + NADPH  (intracellular)
   Genes: SbBS512_E2014 or SbBS512_E2390 or SbBS512_E3557 or SbBS512_E3558 or MetaCyc_GI0O_3556_MONOMER or MetaCyc_GI0O_3557_MONOMER or MetaCyc_GI0O_2018_MONOMER

5. L-glutamate:NAD+ oxidoreductase (deaminating), EC 1.4.1.2, 1.4.1.3, 1.4.1.4
   H2O + NAD(+) + L-glutamate <=> H(+) + NADH(2-) + NH4(+) + 2-oxoglutarate  (intracellular)
   Genes: SbBS512_E2014 or SbBS512_E2390 or SbBS512_E3557 or SbBS512_E3558

6. NIRBD-RXN.c, EC 1.6.6.-, 1.7.1.4
   5 H(+) + 3 NADH(2-) + nitrite <=> NH4(+) + 2 H2O + 3 NAD(+)  (intracellular)
   Genes: SbBS512_E3741 or SbBS512_E3742 or SbBS512_E4591

7. nitrite:NAD+ oxidoreductase, EC 1.17.3.2, 1.7.1.1, 1.7.1.2
   H(+) + NADH(2-) + nitrate <=> nitrite + H2O + NAD(+)  (intracellular)
   Genes: SbBS512_E0735 or SbBS512_E0738 or SbBS512_E1393 or SbBS512_E1394 or SbBS512_E1395

8. ammonia:NAD+ oxidoreductase, EC 1.7.1.10, 1.7.99.1
   2 H(+) + NADH(2-) + hydroxylamine <=> NH4(+) + H2O + NAD(+)  (intracellular)
   Genes: MetaCyc_GI0O_2459_MONOMER

9. ammonia:ferricytochrome-c oxidoreductase, EC 1.7.2.2
   6 H(+) + nitrite + 6 ferrocytochrome c <=> NH4(+) + 2 H2O + 6 ferricytochrome c  (intracellular)
   Genes: SbBS512_E4591 or SbBS512_E3741 or SbBS512_E3742

10. Nitrite reductase (NAD(P)H), EC 1.7.1.4
   5 H(+) + nitrite + 3 NADPH <=> NH4(+) + 2 H2O + 3 NADP(+)  (intracellular)
   Genes: SbBS512_E3741 or SbBS512_E3742 or SbBS512_E4591 or MetaCyc_GI0O_3741_MONOMER or MetaCyc_GI0O_3742_MONOMER

11. nitrite:NADP+ oxidoreductase, EC 1.7.1.1, 1.7.1.2, 1.7.1.3
   H(+) + nitrate + NADPH <=> nitrite + H2O + NADP(+)  (intracellular)
   Genes: SbBS512_E0735 or SbBS512_E0738 or SbBS512_E1393 or SbBS512_E1394 or SbBS512_E1395

12. nitrous-oxide:NADP+ oxidoreductase, EC 1.7.1.14, 1.7.2.5
   H2O + NADP(+) + dinitrogen oxide <=> H(+) + 2 nitric oxide + NADPH  (intracellular)
   Genes: MetaCyc_GI0O_3164_MONOMER

13. nitrite:acceptor oxidoreductase, EC 1.7.99.4
   nitrite + H2O + an oxidized electron acceptor <=> nitrate + AH2  (intracellular)
   Genes: SbBS512_E0735 or SbBS512_E0738 or SbBS512_E1393 or SbBS512_E1394 or SbBS512_E1395 or MetaCyc_GI0O_732_MONOMER or MetaCyc_GI0O_1393_MONOMER or MetaCyc_GI0O_1395_MONOMER

14. nitrite:ferredoxin oxidoreductase, EC 1.7.7.2
   nitrite + 2 oxidized ferredoxin + H2O <=> 2 reduced ferredoxin + nitrate  (intracellular)
   Genes: SbBS512_E0735 or SbBS512_E0738 or SbBS512_E1393 or SbBS512_E1394 or SbBS512_E1395

15. reduced ferredoxin:dinitrogen oxidoreductase (ATP-hydrolysing), EC 1.18.6.1
   8 H(+) + 8 reduced ferredoxin + 16 H2O + 16 ATP + dinitrogen <=> 2 NH4(+) + 8 oxidized ferredoxin + 16 ADP + 16 phosphate + H2  (intracellular)
   Genes: SbBS512_E0566

16. Ammonia:ferredoxin oxidoreductase, EC 1.7.7.1
   7 H(+) + nitrite + 6 reduced ferredoxin <=> NH4(+) + 6 oxidized ferredoxin + 2 H2O  (intracellular)
   Genes: SbBS512_E3741 or SbBS512_E3742 or SbBS512_E4591

17. Reduced flavodoxin:dinitrogen oxidoreductase (ATP-hydrolysing), EC 1.19.6.1
   H2O + ATP + 6 a reduced flavodoxin + dinitrogen <=> 2 NH4(+) + 6 an oxidized flavodoxin + ADP + phosphate  (intracellular)
   Genes: SbBS512_E0566

18. carbonate hydro-lyase (carbon-dioxide-forming), EC 1.6.5.4, 4.2.1.1
   H(+) + bicarbonate <=> CO(2) + H2O  (intracellular)
   Genes: SbBS512_E0119 or MetaCyc_GI0O_119_MONOMER

Subsystem: Nitrogen metabolism